A KEGG organism pathway
Organism: Streptococcus gallolyticus UCN34 (Prokaryotes > Bacteria > Bacilli > Streptococcus)
Derived from the reference map by orthology, which does not show that the pathway is active here.

## Reactions
* 2-Hydroxymuconate <=> gamma-Oxalocrotonate (R03966, EC 5.3.2.6). Catalysed by 4-oxalocrotonate tautomerase: GALLO_1032.
* 2-Carboxy-2,5-dihydro-5-oxofuran-2-acetate <=> 2-Oxo-2,3-dihydrofuran-5-acetate. 2-Carboxy-2,5-dihydro-5-oxofuran-2-acetate <=> 2-Oxo-2,3-dihydrofuran-5-acetate + CO2 (R03470, EC 4.1.1.44). Catalysed by 4-carboxymuconolactone decarboxylase: GALLO_0906, GALLO_0912.

Name of this pathway: Benzoate degradation - Streptococcus gallolyticus UCN34
KEGG pathway sga00362
Class: Metabolism > Xenobiotics biodegradation and metabolism
